MapMan bin: Carbohydrate metabolism > plastidial glycolysis > fructose-1,6-bisphosphate aldolase
Species: Daucus carota
Database: MapMan bin assignment (PLAZA 5.0)
Identifier: 3.12.2
Parent bin: Carbohydrate metabolism > plastidial glycolysis

Genes assigned to this bin (5):
DCAR_025991 DCAR_022915 DCAR_030182 DCAR_003683 DCAR_007274
